Transport in Methylomicrobium buryatense 5G
Subsystem of EMBL GEMs Methylomicrobium buryatense 5G, a genome-scale metabolic model of Methylomicrobium buryatense 5G. It holds 42 reactions and 33 genes.
The model file names no subsystems; reactions are grouped by the subsystem or pathway that their identifiers have in BiGG, VMH, KEGG or MetaCyc, so a group may be only a fragment of its pathway.

reaction | equation | compartment | EC | gene rule | PMID
2 Phosphoglycolate transport inout via proton symport | H+ [extracellular space] + 2-Phosphoglycolate [extracellular space] <-> 2-Phosphoglycolate [cytosol] + H+ [cytosol] | several | - | - | -
Calcium efflux  via ABC system | ATP [cytosol] + Calcium [cytosol] + H2O [cytosol] -> ADP [cytosol] + H+ [cytosol] + Phosphate [cytosol] + Calcium [extracellular space] | several | 3.6.3, 3.6.3.8 | WP_017839788.1 | -
Cadminum transport out via antiport | Cadmium [cytosol] + H+ [extracellular space] + Potassium [extracellular space] -> H+ [cytosol] + Potassium [cytosol] + Cadmium [extracellular space] | several | - | WP_017840938.1 | -
Oligo-cellulose (6) transport via ABC system | ATP [cytosol] + H2O [cytosol] + Cellulose (n=6 repeating units) [extracellular space] -> ADP [cytosol] + H+ [cytosol] + Phosphate [cytosol] + Cellulose (n=6 repeating units) [cytosol] | several | - | - | -
Cobalt (Co+2) transport via diffusion (extracellular to cytoplasm) | Co2+ [cytosol] <-> Co2+ [extracellular space] | several | - | WP_017842199.1 | -
Chromate transport out via proton antiport | H+ [extracellular space] + Chromate [cytosol] -> H+ [cytosol] + Chromate [extracellular space] | several | - | - | -
Copper export via ATPase | ATP [cytosol] + Cu2+ [cytosol] + H2O [cytosol] -> ADP [cytosol] + H+ [cytosol] + Phosphate [cytosol] + Cu2+ [extracellular space] | several | 3.6.3.4 | WP_017839845.1 or WP_017841307.1 or WP_017841882.1 | -
D-alanine transport via proton symport | D-Alanine [extracellular space] + H+ [extracellular space] <-> D-Alanine [cytosol] + H+ [cytosol] | several | - | WP_017842612.1 | -
D-serine transport via proton symport | H+ [extracellular space] + D-Serine [extracellular space] <-> H+ [cytosol] + D-Serine [cytosol] | several | - | WP_017842612.1 | -
Iron (II) transport via ABC system | ATP [cytosol] + H2O [cytosol] + Fe2+ [extracellular space] -> ADP [cytosol] + Fe2+ [cytosol] + H+ [cytosol] + Phosphate [cytosol] | several | - | WP_017838836.1 or (WP_017840910.1 and WP_017842710.1) | -
Iron (III) transport via ABC system | ATP [cytosol] + H2O [cytosol] + Fe3+ [extracellular space] -> ADP [cytosol] + Fe3+ [cytosol] + H+ [cytosol] + Phosphate [cytosol] | several | 3.6.3.30 | WP_017840910.1 and WP_017842710.1 | -
Fumarate reversible transport via symport | Fumarate [extracellular space] + H+ [extracellular space] <-> Fumarate [cytosol] + H+ [cytosol] | several | - | WP_017839224.1 | -
D galactose transport in via proton symport | D-Galactose [extracellular space] + H+ [extracellular space] -> D-Galactose [cytosol] + H+ [cytosol] | several | - | - | -
L glutamate transport via proton symport  reversible | L-Glutamate [extracellular space] + H+ [extracellular space] <-> L-Glutamate [cytosol] + H+ [cytosol] | several | - | WP_017839224.1 | -
Na+/glutamate symport | L-Glutamate [extracellular space] + Sodium [extracellular space] -> L-Glutamate [cytosol] + Sodium [cytosol] | several | - | WP_017839224.1 | -
Glycogen transport in | Glycogen [extracellular space] -> Glycogen [cytosol] | several | - | - | -
Hexadecanoate transport via proton symport | H+ [periplasm] + Hexadecanoate (n-C16:0) [periplasm] -> H+ [cytosol] + Hexadecanoate (n-C16:0) [cytosol] | several | - | - | -
Ydroxyphenylacetate transport in via proton symporter | H+ [extracellular space] + 4-Hydroxyphenylacetate [extracellular space] <-> H+ [cytosol] + 4-Hydroxyphenylacetate [cytosol] | several | - | - | -
Indoleacetaldehyde transport  extracellular | Indole 3 acetaldehyde [cytosol] <-> Indole 3 acetaldehyde [extracellular space] | several | - | - | -
Inositol transport in via proton symport | H+ [extracellular space] + Myo-Inositol [extracellular space] <-> H+ [cytosol] + Myo-Inositol [cytosol] | several | - | - | -
Potassium transport via uniport (facilitated diffusion) | Potassium [extracellular space] -> Potassium [cytosol] | several | - | WP_017842127.1 | -
L-leucine transport in via sodium symport | L-Leucine [periplasm] + Sodium [periplasm] <-> L-Leucine [cytosol] + Sodium [cytosol] | several | - | - | -
L lysine transport out via proton antiport reversible | L-Lysine [cytosol] + H+ [extracellular space] -> H+ [cytosol] + L-Lysine [extracellular space] | several | - | WP_017842792.1 | -
L malate reversible transport via proton symport | H+ [extracellular space] + L-Malate [extracellular space] <-> H+ [cytosol] + L-Malate [cytosol] | several | - | WP_017839224.1 | -
Maltohexaose transport via ABC system | ATP [cytosol] + H2O [cytosol] + Maltohexaose [extracellular space] -> ADP [cytosol] + H+ [cytosol] + Maltohexaose [cytosol] + Phosphate [cytosol] | several | - | - | -
Magnesium transport in/out via permease (no H+) | Magnesium [extracellular space] -> Magnesium [cytosol] | several | - | WP_017842199.1 or WP_017842568.1 | -
Molybdate transport via ABC system | ATP [cytosol] + H2O [cytosol] + Molybdate [extracellular space] -> ADP [cytosol] + H+ [cytosol] + Molybdate [cytosol] + Phosphate [cytosol] | several | 3.6.3.29 | WP_026130350.1 | -
NADH: quinone oxidoreductas, NQR-type | 4 H+ [cytosol] + Sodium [cytosol] + NADH [cytosol] + Ubiquinone-8 [cytosol] -> NAD+ [cytosol] + Ubiquinol-8 [cytosol] + 3 H+ [periplasm] + Sodium [periplasm] | several | - | WP_017839673.1 and WP_017839674.1 and WP_017839675.1 and WP_017839676.1 and WP_017839677.1 and WP_017839678.1 | -
Ammonia ireversible transport (periplasm) | H+ [periplasm] + Ammonium [periplasm] -> H+ [cytosol] + Ammonium [cytosol] | several | - | WP_017840142.1 | -
Nickel transport via ABC system | ATP [cytosol] + H2O [cytosol] + Nickel [extracellular space] -> ADP [cytosol] + H+ [cytosol] + Nickel [cytosol] + Phosphate [cytosol] | several | 3.6.3.24 | - | -
O-antigen unit (O5) translocase | H+ [periplasm] + Undecaprenyl diphosphate galactose-rhamnose-mannose-abequose-acetyl [cytosol] -> H+ [cytosol] + Undecaprenyl diphosphate galactose-rhamnose-mannose-abequose-acetyl [periplasm] | several | - | - | -
O-antigen unit (O5) translocase | Undecaprenyl diphosphate galactose-rhamnose-mannose-abequose-acetyl [periplasm] -> Undecaprenyl diphosphate galactose-rhamnose-mannose-abequose-acetyl [extracellular space] | several | - | - | -
Octadecanoate transport via proton symport | H+ [periplasm] + Octadecanoate (n-C18:0) [periplasm] -> H+ [cytosol] + Octadecanoate (n-C18:0) [cytosol] | several | - | WP_017841092.1 | -
Octadecenoate transport via proton symport | H+ [periplasm] + Octadecenoate (n-C18:1) [periplasm] -> H+ [cytosol] + Octadecenoate (n-C18:1) [cytosol] | several | - | WP_017841092.1 | -
Phosphate transport via ABC system | ATP [cytosol] + H2O [cytosol] + Phosphate [extracellular space] -> ADP [cytosol] + H+ [cytosol] + 2 Phosphate [cytosol] | several | 3.6.3.27 | WP_017838964.1 | -
Phosphate transport in/out via three Na+ symporter | 3 Sodium [extracellular space] + Phosphate [extracellular space] -> 3 Sodium [cytosol] + Phosphate [cytosol] | several | - | WP_017840367.1 | -
Ferredoxin:NAD oxidoreductase ( 2 protons traslocation) | 3 H+ [cytosol] + NAD+ [cytosol] + Ferredoxin (reduced form 4:2) [cytosol] -> NADH [cytosol] + 2 H+ [extracellular space] + Ferredoxin (oxidized form 4:2) [cytosol] | several | - | WP_014150340.1 and WP_017840992.1 and WP_017841867.1 and WP_017841870.1 and WP_017842378.1 and WP_026130206.1 | -
Sulfate transport in via proton symport | H+ [extracellular space] + Sulfate [extracellular space] -> H+ [cytosol] + Sulfate [cytosol] | several | - | WP_014148879.1 or WP_017839839.1 | -
Sulfur diffusion | Sulfur [extracellular space] <-> Sulfur [cytosol] | several | - | none (spontaneous) | -
Thymine transport inout via proton symport | H+ [extracellular space] + Thymine [extracellular space] <-> H+ [cytosol] + Thymine [cytosol] | several | - | - | -
Urate permease | H+ [extracellular space] + Urate [extracellular space] <-> H+ [cytosol] + Urate [cytosol] | several | - | - | -
Zinc transport out via antiport | Zinc [cytosol] + H+ [extracellular space] + Potassium [extracellular space] -> H+ [cytosol] + Potassium [cytosol] + Zinc [extracellular space] | several | - | WP_017840938.1 | -

Genes: WP_017839788.1, WP_017840938.1, WP_017842199.1, WP_017839845.1, WP_017841307.1, WP_017841882.1, WP_017842612.1, WP_017838836.1, WP_017840910.1, WP_017842710.1, WP_017839224.1, WP_017842127.1, WP_017842792.1, WP_017842568.1, WP_026130350.1, WP_017839673.1, WP_017839674.1, WP_017839675.1, WP_017839676.1, WP_017839677.1, WP_017839678.1, WP_017840142.1, WP_017841092.1, WP_017838964.1, WP_017840367.1, WP_014150340.1, WP_017840992.1, WP_017841867.1, WP_017841870.1, WP_017842378.1, WP_026130206.1, WP_014148879.1, WP_017839839.1